Organism: Tetragenococcus muriaticus 3MR10-3. Proteins placed by automatic annotation (unreviewed entries).

Member: D-alanine--D-alanine ligase (EC 6.3.2.4). Genes: ddl (TMU3MR103_0195, A0A091C9N2), ddl (TMU3MR103_0768, A0A091CDE5)
  2 D-alanine + ATP = D-alanyl-D-alanine + ADP + phosphate + H(+) [RHEA:11224]
Member: UDP-N-acetylmuramate dehydrogenase (EC 1.3.1.98). Genes: murB (TMU3MR103_1033, A0A091CD42)
  UDP-N-acetyl-alpha-D-muramate + NADP(+) = UDP-N-acetyl-3-O-(1-carboxyvinyl)-alpha-D-glucosamine + NADPH + H(+) [RHEA:12248]
Member: glutamate racemase (EC 5.1.1.3). Genes: murI (TMU3MR103_1125, A0A091CD00)
  L-glutamate = D-glutamate [RHEA:12813]
Member: UDP-N-acetylmuramoyl-L-alanine--D-glutamate ligase (EC 6.3.2.9). Genes: TMU3MR103_0740 (A0A091CDG0)
  UDP-N-acetyl-alpha-D-muramoyl-L-alanine + D-glutamate + ATP = UDP-N-acetyl-alpha-D-muramoyl-L-alanyl-D-glutamate + ADP + phosphate + H(+) [RHEA:16429]
Member: UDP-N-acetylglucosamine 1-carboxyvinyltransferase (EC 2.5.1.7). Genes: murA (TMU3MR103_1552, A0A091C080), murA (TMU3MR103_0917, A0A091C1C5)
  phosphoenolpyruvate + UDP-N-acetyl-alpha-D-glucosamine = UDP-N-acetyl-3-O-(1-carboxyvinyl)-alpha-D-glucosamine + phosphate [RHEA:18681]
Member: undecaprenyldiphospho-muramoylpentapeptide beta-N-acetylglucosaminyltransferase (EC 2.4.1.227). Genes: murG (TMU3MR103_0741, A0A091C538)
  Mur2Ac(oyl-L-Ala-gamma-D-Glu-L-Lys-D-Ala-D-Ala)-di-trans,octa-cis-undecaprenyl diphosphate + UDP-N-acetyl-alpha-D-glucosamine = beta-D-GlcNAc-(1->4)-Mur2Ac(oyl-L-Ala-gamma-D-Glu-L-Lys-D-Ala-D-Ala)-di-trans,octa-cis-undecaprenyl diphosphate + UDP + H(+) [RHEA:23192]
Member: UDP-N-acetylmuramate--L-alanine ligase (EC 6.3.2.8). Genes: murC (TMU3MR103_1322, A0A091BYZ6)
  UDP-N-acetyl-alpha-D-muramate + L-alanine + ATP = UDP-N-acetyl-alpha-D-muramoyl-L-alanine + ADP + phosphate + H(+) [RHEA:23372]
Member: lipid II isoglutaminyl synthase (glutamine-hydrolyzing) (EC 6.3.5.13); glutaminase (EC 3.5.1.2). Genes: gatD (TMU3MR103_0169, A0A091C5E4)
  beta-D-GlcNAc-(1->4)-Mur2Ac(oyl-L-Ala-gamma-D-Glu-L-Lys-D-Ala-D-Ala)-di-trans,octa-cis-undecaprenyl diphosphate + L-glutamine + ATP + H2O = beta-D-GlcNAc-(1->4)-Mur2Ac(oyl-L-Ala-D-isoglutaminyl-L-Lys-D-Ala-D-Ala)-di-trans,octa-cis-undecaprenyl diphosphate + L-glutamate + ADP + phosphate + H(+) [RHEA:57928]
  L-glutamine + H2O = L-glutamate + NH4(+) [RHEA:15889]
Member: lipid II isoglutaminyl synthase (glutamine-hydrolyzing) (EC 6.3.5.13). Genes: murT (TMU3MR103_0170, A0A091C9R0)
  beta-D-GlcNAc-(1->4)-Mur2Ac(oyl-L-Ala-gamma-D-Glu-L-Lys-D-Ala-D-Ala)-di-trans,octa-cis-undecaprenyl diphosphate + L-glutamine + ATP + H2O = beta-D-GlcNAc-(1->4)-Mur2Ac(oyl-L-Ala-D-isoglutaminyl-L-Lys-D-Ala-D-Ala)-di-trans,octa-cis-undecaprenyl diphosphate + L-glutamate + ADP + phosphate + H(+) [RHEA:57928]
  beta-D-GlcNAc-(1->4)-Mur2Ac(oyl-L-Ala-gamma-D-O-P-Glu-L-Lys-D-Ala-D-Ala)-di-trans,octa-cis-undecaprenyl diphosphate + NH4(+) = beta-D-GlcNAc-(1->4)-Mur2Ac(oyl-L-Ala-D-isoglutaminyl-L-Lys-D-Ala-D-Ala)-di-trans,octa-cis-undecaprenyl diphosphate + phosphate + H(+) [RHEA:57932]
  beta-D-GlcNAc-(1->4)-Mur2Ac(oyl-L-Ala-gamma-D-Glu-L-Lys-D-Ala-D-Ala)-di-trans,octa-cis-undecaprenyl diphosphate + ATP = beta-D-GlcNAc-(1->4)-Mur2Ac(oyl-L-Ala-gamma-D-O-P-Glu-L-Lys-D-Ala-D-Ala)-di-trans,octa-cis-undecaprenyl diphosphate + ADP [RHEA:59488]
Other members. Genes: TMU3MR103_2102 (A0A091BU91), TMU3MR103_1478 (A0A091C0M4), murE (TMU3MR103_0146, A0A091CEJ0)

Pathway: peptidoglycan biosynthesis (cell wall biogenesis) in Tetragenococcus muriaticus 3MR10-3.
